Organism: Dokdonia pacifica. Proteins placed by automatic annotation (unreviewed entries).

Sub-pathway: 3-deoxy-D-manno-octulosonate from D-ribulose 5-phosphate
Step 2 of 3: 3-deoxy-8-phosphooctulonate synthase (EC 2.5.1.55). Genes: SAMN06265376_104200 (A0A239A7E6)
  D-arabinose 5-phosphate + phosphoenolpyruvate + H2O = 3-deoxy-alpha-D-manno-2-octulosonate-8-phosphate + phosphate [RHEA:14053]

Pathway: 3-deoxy-D-manno-octulosonate biosynthesis (carbohydrate biosynthesis) in Dokdonia pacifica.
